# Peroxisome - Pontivivens ytuae
KEGG pathway poz04146
Organism: Pontivivens ytuae (Prokaryotes > Bacteria > Alphaproteobacteria > Pontivivens)
Projected from a reference pathway through KEGG orthologs, so not all of it need apply to this organism.
Class: Cellular Processes > Transport and catabolism

Genes:
- I0K15_14365: CoA transferase [K01796; EC 5.1.99.4]
- I0K15_00585: long-chain fatty acid--CoA ligase [K01897; EC 6.2.1.3]
- I0K15_03610: AMP-binding protein [K01897; EC 6.2.1.3]
- I0K15_14675: AMP-binding protein [K01897; EC 6.2.1.3]
- nudC (I0K15_03435): NAD(+) diphosphatase [K03426; EC 3.6.1.22]
- I0K15_20090: alanine--glyoxylate aminotransferase family protein [K00830; EC 2.6.1.44, 2.6.1.45, 2.6.1.51]
- I0K15_17855: NADP-dependent isocitrate dehydrogenase [K00031; EC 1.1.1.42]
- I0K15_07300: hydroxymethylglutaryl-CoA lyase [K01640; EC 4.1.3.4]
- I0K15_00720: superoxide dismutase [K04564; EC 1.15.1.1]
